Organism: Rhodoferax koreensis. Proteins placed by automatic annotation (unreviewed entries).

Other members. Genes: RD110_25210 (A0A1P8K283)

Pathway: L-methionine biosynthesis via salvage pathway (amino-acid biosynthesis) in Rhodoferax koreensis.
